Pathway: Ribosome biogenesis in eukaryotes - Brevibacterium luteolum
KEGG pathway blut03008
Organism: Brevibacterium luteolum (Prokaryotes > Bacteria > Actinomycetota > Brevibacterium)
The steps and any description are KEGG's general ones. This genome's genes are matched to them by orthology.
Class: Genetic Information Processing > Translation

Genes:
* EW640_00710: ribonuclease III [K03685; EC 3.1.26.3]
* EW640_00230: oligoribonuclease [K13288; EC 3.1.-.-]
